Organism: Aspergillus bertholletiae. Proteins placed by automatic annotation (unreviewed entries).

Sub-pathway: (R)-pantoate from 3-methyl-2-oxobutanoate
Step 1 of 2: 3-methyl-2-oxobutanoate hydroxymethyltransferase (EC 2.1.2.11). Genes: BDV26DRAFT_241710 (A0A5N7B520), BDV26DRAFT_288235 (A0A5N7BLK1)
  (6R)-5,10-methylene-5,6,7,8-tetrahydrofolate + 3-methyl-2-oxobutanoate + H2O = 2-dehydropantoate + (6S)-5,6,7,8-tetrahydrofolate [RHEA:11824]

Sub-pathway: (R)-pantothenate from (R)-pantoate and beta-alanine
Step 1 of 1: pantoate--beta-alanine ligase (AMP-forming) (EC 6.3.2.1). Genes: BDV26DRAFT_109543 (A0A5N7AQ89)
  (R)-pantoate + beta-alanine + ATP = (R)-pantothenate + AMP + diphosphate + H(+) [RHEA:10912]

Pathway: (R)-pantothenate biosynthesis (cofactor biosynthesis) in Aspergillus bertholletiae.
